# External stimuli response > symbiont > solute transport > ABC-B-type transporter (AMN1/2)

Organism: Solanum lycopersicum
Source: MapMan bin assignment (MapMan store resource 539)

Genes assigned to this bin (2):
- ABCB11 (ABC transporter B family member 11)
- ABCB12 (ABC transporter B family member 12)

Identifier: 26.10.4.3
Parent bin: External stimuli response > symbiont > solute transport
